Organism: Dethiosulfovibrio peptidovorans DSM 11002. Proteins placed by automatic annotation (unreviewed entries).

Sub-pathway: (R)-pantoate from 3-methyl-2-oxobutanoate
Step 1 of 2: 3-methyl-2-oxobutanoate hydroxymethyltransferase (EC 2.1.2.11). Genes: panB (Dpep_0827, D2Z5V6), panB (Dpep_0984, D2Z6B3)
  (6R)-5,10-methylene-5,6,7,8-tetrahydrofolate + 3-methyl-2-oxobutanoate + H2O = 2-dehydropantoate + (6S)-5,6,7,8-tetrahydrofolate [RHEA:11824]
Step 2 of 2: 2-dehydropantoate 2-reductase (EC 1.1.1.169). Genes: Dpep_0826 (D2Z5V5)
  (R)-pantoate + NADP(+) = 2-dehydropantoate + NADPH + H(+) [RHEA:16233]

Sub-pathway: beta-alanine from L-aspartate
Step 1 of 1: aspartate 1-decarboxylase (EC 4.1.1.11). Genes: panD (Dpep_1082, D2Z6L1)
  L-aspartate + H(+) = beta-alanine + CO2 [RHEA:19497]

Sub-pathway: (R)-pantothenate from (R)-pantoate and beta-alanine
Step 1 of 1: pantoate--beta-alanine ligase (AMP-forming) (EC 6.3.2.1). Genes: panC (Dpep_1081, D2Z6L0)
  (R)-pantoate + beta-alanine + ATP = (R)-pantothenate + AMP + diphosphate + H(+) [RHEA:10912]

Pathway: (R)-pantothenate biosynthesis (cofactor biosynthesis) in Dethiosulfovibrio peptidovorans DSM 11002.
